Chorismate biosynthesis in Candidatus Campylobacter infans

Class: Metabolic intermediate biosynthesis. Proteins placed by automatic annotation (unreviewed entries).

Sub-pathway: chorismate from D-erythrose 4-phosphate and phosphoenolpyruvate
Step 2 of 7: 3-dehydroquinate synthase (EC 4.2.3.4). Genes: aroB (CINF_0872, A0A7H9CMC5)
  7-phospho-2-dehydro-3-deoxy-D-arabino-heptonate = 3-dehydroquinate + phosphate [RHEA:21968]
Step 3 of 7: 3-dehydroquinate dehydratase (EC 4.2.1.10). Genes: aroD (CINF_1727, A0A7H9CJ92)
  3-dehydroquinate = 3-dehydroshikimate + H2O [RHEA:21096]
Step 4 of 7: shikimate dehydrogenase (NADP(+)) (EC 1.1.1.25). Genes: aroE (CINF_0221, A0A7H9CF11)
  shikimate + NADP(+) = 3-dehydroshikimate + NADPH + H(+) [RHEA:17737]
Step 5 of 7: shikimate kinase (EC 2.7.1.71). Genes: aroK (CINF_0485, A0A7H9CL83)
  shikimate + ATP = 3-phosphoshikimate + ADP + H(+) [RHEA:13121]
Step 6 of 7: 3-phosphoshikimate 1-carboxyvinyltransferase (EC 2.5.1.19). Genes: aroA (CINF_1379, A0A7H9CNP0)
  3-phosphoshikimate + phosphoenolpyruvate = 5-O-(1-carboxyvinyl)-3-phosphoshikimate + phosphate [RHEA:21256]
Step 7 of 7: chorismate synthase (EC 4.2.3.5). Genes: aroC (CINF_1090, A0A7H9CMZ5)
  5-O-(1-carboxyvinyl)-3-phosphoshikimate = chorismate + phosphate [RHEA:21020]
